Gut microbiome atlas model msp_1855: genome-scale metabolic model of unclassified Clostridiales 2 (metagenomic species pangenome msp_1855)
An automatically built model of a metagenomic species pangenome from the Human Gut Microbiome Atlas. It has no gene rules.

The model has 1069 reactions, 1095 metabolites and 0 genes. Metabolites by compartment: cytosol 973, boundary 121, extracellularC 1.
The model file names no subsystems; reactions are grouped by the subsystem or pathway that their identifiers have in BiGG, VMH, KEGG or MetaCyc, so a group may be only a fragment of its pathway.

Subsystems (reactions, genes):
- Reactions with no subsystem: 316, 0
- Transport: 121, 0
- Exchange and demand reactions: 114, 0
- Purine metabolism: 47, 0
- Fatty acid biosynthesis: 46, 0
- Pyrimidine metabolism: 33, 0
- Cysteine and methionine metabolism: 21, 0
- Aminoacyl-tRNA biosynthesis: 16, 0
- Glycolysis / Gluconeogenesis: 15, 0
- Starch and sucrose metabolism: 12, 0
- Porphyrin and chlorophyll metabolism: 12, 0
- Nicotinate and nicotinamide metabolism: 11, 0
- Glycerophospholipid metabolism: 11, 0
- Amino sugar and nucleotide sugar metabolism: 10, 0
- Alanine, aspartate and glutamate metabolism: 10, 0
- Lysine biosynthesis: 10, 0
- Arginine and proline metabolism: 10, 0
- One carbon pool by folate: 10, 0
- Terpenoid backbone biosynthesis: 10, 0
- Tyrosine metabolism: 10, 0
- Thiamine metabolism: 9, 0
- Ubiquinone and other terpenoid-quinone biosynthesis: 9, 0
- Pentose phosphate pathway: 8, 0
- Phenylalanine, tyrosine and tryptophan biosynthesis: 8, 0
- Peptidoglycan biosynthesis: 8, 0
- Pyruvate metabolism: 7, 0
- Glycine, serine and threonine metabolism: 7, 0
- Drug metabolism - other enzymes: 7, 0
- Pantothenate and CoA biosynthesis: 6, 0
- Phenylalanine metabolism: 6, 0
- Folate biosynthesis: 6, 0
- Glycerolipid metabolism: 6, 0
- Benzoate degradation: 6, 0
- Galactose metabolism: 5, 0
- Propanoate metabolism: 5, 0
- Streptomycin biosynthesis: 4, 0
- Citrate cycle (TCA cycle): 4, 0
- Glyoxylate and dicarboxylate metabolism: 4, 0
- Riboflavin metabolism: 3, 0
- Taurine and hypotaurine metabolism: 3, 0
- Glutathione metabolism: 3, 0
- D-Glutamine and D-glutamate metabolism: 3, 0
- Pentose and glucuronate interconversions: 3, 0
- Sulfur metabolism: 3, 0
- Fructose and mannose metabolism: 3, 0
- Carbon fixation in photosynthetic organisms: 3, 0
- Lysine degradation: 3, 0
- D-Arginine and D-ornithine metabolism: 3, 0
- Nitrotoluene degradation: 3, 0
- Vitamin B6 metabolism: 2, 0
- Methane metabolism: 2, 0
- Nitrogen metabolism: 2, 0
- D-Alanine metabolism: 2, 0
- Butanoate metabolism: 2, 0
- Inositol phosphate metabolism: 2, 0
- Histidine metabolism: 2, 0
- C5-Branched dibasic acid metabolism: 2, 0
- Cyanoamino acid metabolism: 2, 0
- Phosphonate and phosphinate metabolism: 2, 0
- Steroid hormone biosynthesis: 2, 0
- Selenocompound metabolism: 2, 0
- Phenylpropanoid biosynthesis: 2, 0
- Butirosin and neomycin biosynthesis: 2, 0
- Naphthalene degradation: 2, 0
- adenosylcobalamin biosynthesis II (aerobic): 2, 0
- Fatty Acid Degradation: 2, 0
- superpathway of fatty acid biosynthesis II (plant): 2, 0
- Chloroalkane and chloroalkene degradation: 2, 0
- (aminomethyl)phosphonate degradation: 1, 0
- pyruvate fermentation to acetate and lactate I: 1, 0
- superoxide radicals degradation: 1, 0
- superpathway of chorismate metabolism: 1, 0
- S-methyl-5-thio-alpha-D-ribose 1-phosphate degradation II: 1, 0
- guaiacol biosynthesis: 1, 0
- pentose phosphate pathway (oxidative branch) I: 1, 0
- Toluene degradation: 1, 0
- Synthesis and degradation of ketone bodies: 1, 0
- succinoglycan biosynthesis: 1, 0
- sedoheptulose bisphosphate bypass: 1, 0
- L-lysine biosynthesis I: 1, 0
- beta-Alanine metabolism: 1, 0
- methylglyoxal degradation VI: 1, 0
- Tryptophan metabolism: 1, 0
- Lipopolysaccharide biosynthesis: 1, 0
- superpathway of seleno-compound metabolism: 1, 0
- Sphingolipid metabolism: 1, 0
- Styrene degradation: 1, 0
- Aminobenzoate degradation: 1, 0
- Biosynthesis of ansamycins: 1, 0
- kojibiose degradation: 1, 0
- long-chain fatty acid activation: 1, 0
- N-Glycan biosynthesis: 1, 0
- Ether lipid metabolism: 1, 0
- Glycosphingolipid biosynthesis - ganglio series: 1, 0
- UREA CYCLE: 1, 0
- vancomycin resistance I: 1, 0
- Ascorbate and aldarate metabolism: 1, 0
- Biosynthesis of unsaturated fatty acids: 1, 0
- enterobacterial common antigen biosynthesis: 1, 0
- superpathway of cytosolic glycolysis (plants), pyruvate dehydrogenase and TCA cycle: 1, 0
- palmitate biosynthesis I (animals and fungi): 1, 0
- superpathway of phospholipid biosynthesis I (bacteria): 1, 0
- Lipoic acid metabolism: 1, 0
- sulfide oxidation III (persulfide dioxygenase): 1, 0
- ATP biosynthesis: 1, 0
- L-leucine degradation I: 1, 0

Biomass reaction Biomass_Bacteria: 54.613 H2O + 59.98 ATP + 0.001787 NAD + 4.5e-05 NADH + 0.000335 NADPH + 0.000112 NADP + 0.000168 CoA + 0.01128 NH3 + 0.000223 FAD + 0.000223 Pyridoxal phosphate + 0.000223 S-Adenosyl-L-methionine + 0.000279 Acetyl-CoA + 0.2557 L-Glutamate + 0.000223 Heme + 0.003008 Mn2+ + 0.5953 Glycine + 0.003008 Zn2+ + 0.4991 L-Alanine + 0.2091 GTP + 0.3334 L-Lysine + 0.2342 L-Aspartate + 0.000223 GSH + 0.00376 Sulfate + 0.2874 L-Arginine + 0.1298 CTP + 0.2557 L-Glutamine + 0.2097 L-Serine + 0.000223 TPP + 0.003008 Cu2+ + 0.1493 L-Methionine + 0.1401 UTP + 0.004512 Ca2+ + 0.05523 L-Tryptophan + 0.18 L-Phenylalanine + 0.134 L-Tyrosine + 3.1e-05 Malonyl-CoA + 9.8e-05 Succinyl-CoA + 0.08899 L-Cysteine + 0.000223 Tetrahydrofolate + 0.004512 Cl- + 0.4378 L-Leucine + 0.02481 dATP + 0.03327 Putrescine + 0.0921 L-Histidine + 0.000223 5-10-Methylenetetrahydrofolate + 0.2148 L-Proline + 0.2342 L-Asparagine + 0.003008 Co2+ + 0.4119 L-Valine + 0.2465 L-Threonine + 0.000223 10-Formyltetrahydrofolate + 0.000223 Chorismate + 0.000223 Riboflavin + 0.02561 dGTP + 0.007519 Mg + 0.006744 Spermidine + 0.2823 L-Isoleucine + 0.000223 5-Methyltetrahydrofolate + 0.02561 dCTP + 0.02481 TTP + 0.000223 Siroheme + 5.5e-05 Bactoprenyl diphosphate + 0.006767 Fe2+ + 0.006767 fe3 + 0.001345 two linked disacharide tripeptide murein units (uncrosslinked, middle of chain) + 0.000605 two disacharide linked murein units, tripeptide crosslinked tetrapeptide (A2pm->D-ala) (middle of chain) + 0.005381 two linked disacharide tetrapeptide murein units (uncrosslinked, middle of chain) + 0.005448 two disacharide linked murein units, tetrapeptide corsslinked tetrapeptide (A2pm->D-ala) (middle of chain) + 0.000673 three disacharide linked murein units (tetrapeptide crosslinked tetrapeptide (A2pm->D-ala) & tetrapeptide corsslinked tetrapeptide (A2pm->D-ala)) (middle of chain) => 59.81 ADP + 58.8062 Phosphate + 0.7498 PPi + 59.81 H+ + Biomass